Adenosylcobalamin biosynthesis in Suipraeoptans intestinalis

Class: Cofactor biosynthesis. Proteins placed by automatic annotation (unreviewed entries).

Sub-pathway: cob(II)yrinate a,c-diamide from sirohydrochlorin (anaerobic route)
Step 6 of 10: cobalt-precorrin-5B (C(1))-methyltransferase (EC 2.1.1.195). Genes: cbiD (FYJ34_03170, A0A6N7V1Y8)
  Co-precorrin-5B + S-adenosyl-L-methionine = Co-precorrin-6A + S-adenosyl-L-homocysteine [RHEA:26285]

Sub-pathway: adenosylcobalamin from cob(II)yrinate a,c-diamide
Step 5 of 7: adenosylcobinamide-phosphate guanylyltransferase (EC 2.7.7.62); adenosylcobinamide kinase (EC 2.7.1.156). Genes: FYJ34_03130 (A0A6N7US70), FYJ34_03120 (A0A6N7V1X6)
  adenosylcob(III)inamide phosphate + GTP + H(+) = adenosylcob(III)inamide-GDP + diphosphate [RHEA:22712]
  adenosylcob(III)inamide + ATP = adenosylcob(III)inamide phosphate + ADP + H(+) [RHEA:15769]
  adenosylcob(III)inamide + GTP = adenosylcob(III)inamide phosphate + GDP + H(+) [RHEA:15765]
Step 7 of 7: adenosylcobinamide-GDP ribazoletransferase (EC 2.7.8.26). Genes: cobS (FYJ34_03125, A0A6N7URF6)
  alpha-ribazole 5'-phosphate + adenosylcob(III)inamide-GDP = adenosylcob(III)alamin 5'-phosphate + GMP + H(+) [RHEA:23560]
  alpha-ribazole + adenosylcob(III)inamide-GDP = adenosylcob(III)alamin + GMP + H(+) [RHEA:16049]

Not placed at a step:
Other members. Genes: cobI (FYJ34_03165, A0A6N7URF4), cobJ (FYJ34_03150, A0A6N7URZ7), cbiN (FYJ34_09655, A0A6N7UT39), cbiM (FYJ34_09660, A0A6N7UTP7), cobK (FYJ34_03145, A0A6N7UZG2), cobD (FYJ34_03110, A0A6N7UZI6), cobM (FYJ34_03160, A0A6N7UZJ0)
